Arginine and proline metabolism in Pseudactinobacillus ducreyi
Subsystem of 730.57 (emmamglass/Bacterial_Pathogens_GENRE_Database), a genome-scale metabolic model of Pseudactinobacillus ducreyi. It holds 16 reactions and 15 genes.
The model file names no subsystems; reactions are grouped by the subsystem or pathway that their identifiers have in BiGG, VMH, KEGG or MetaCyc, so a group may be only a fragment of its pathway.
Identifiers like vei:Veis_0353 are KEGG genes, often of other species, which seem to stand in for this genome's matching genes.

1. 4-Guanidinobutanamide amidohydrolase, EC 3.5.1.4
   4-Guanidinobutanamide + H2O => 4-Guanidinobutanoate + NH3  (cytosol)
   Genes: vei:Veis_0353 or lagg:B0E33_10030

2. Creatinine iminohydrolase, EC 3.5.4.1, 3.5.4.21
   Creatinine + H2O + H+ <=> N-Methylhydantoin + NH3  (cytosol)
   Genes: bbay:A4V04_06110

3. 1-pyrroline-5-carboxylate reductase, EC 1.5.1.2
   L-Proline + NADP <=> 1-Pyrroline-5-carboxylate + NADPH + 2 H+  (cytosol)
   Genes: aka:TKWG_11425

4. 1-pyrroline-5-carboxylate reductase, EC 1.5.1.2
   NAD + L-Proline <=> NADH + 2 H+ + 1-Pyrroline-5-carboxylate  (cytosol)
   Genes: aka:TKWG_11425

5. HPROa, EC 1.5.1.2
   trans-4-Hydroxy-L-proline + NAD <=> 3-Hydroxy-L-1-pyrroline-5-carboxylate + NADH + 2 H+  (cytosol)
   Genes: aka:TKWG_11425

6. L-hydroxyproline dehydrogenase (NADP), EC 1.5.1.2
   NADP + trans-4-Hydroxy-L-proline <=> NADPH + 2 H+ + 3-Hydroxy-L-1-pyrroline-5-carboxylate  (cytosol)
   Genes: aka:TKWG_11425

7. 2-N-acetyl-L-ornithine:2-oxoglutarate 5-aminotransferase, EC 2.6.1.11
   N-Acetylornithine + 2-Oxoglutarate <=> 2-Acetamido-5-oxopentanoate + L-Glutamate  (cytosol)
   Genes: hdu:HD_0892

8. L-erythro-4-Hydroxyglutamate:2-oxoglutarate aminotransferase, EC 2.6.1.1, 2.6.1.23
   (2S,4R)-2-amino-4-hydroxypentanedioate + 2-Oxoglutarate <=> (2R)-2-hydroxy-4-oxopentanedioate + L-Glutamate  (cytosol)
   Genes: hdu:HD_1419

9. Amino-Acid N-Acetyltransferase, EC 2.3.1.1
   Acetyl-CoA + L-Glutamate => N-Acetyl-L-glutamate + CoA + H+  (cytosol)
   Genes: hdu:HD_1384

10. ACETYLGLUTKIN-RXN, EC 2.7.2.8
   ATP + N-Acetyl-L-glutamate <=> ADP + n-acetylglutamyl-phosphate  (cytosol)
   Genes: hdu:HD_0891

11. N-Acetyl-G-Glutamyl-Phosphate Reductase, Irreversible, Mitochondrial, EC 1.2.1.38
   n-acetylglutamyl-phosphate + NADPH + H+ <=> NADP + Phosphate + 2-Acetamido-5-oxopentanoate  (cytosol)
   Genes: hdu:HD_0890

12. Urea-1-carboxylate amidohydrolase, EC 3.5.1.54
   Allophanate + H2O + 3 H+ => 2 CO2 + 2 NH3  (cytosol)
   Genes: ndp:E2C04_14660

13. N-acetyl-L-citrulline amidohydrolase, EC 3.5.1.16
   N-Acetyl-L-citrulline + H2O <=> Acetate + Citrulline  (cytosol)
   Genes: hdu:HD_0566

14. 2-N-acetyl-L-ornithine amidohydrolase, EC 3.5.1.14, 3.5.1.16
   H2O + N-Acetylornithine <=> Acetate + Ornithine  (cytosol)
   Genes: hdu:HD_0566

15. Carbamoyl-phosphate:L-ornithine carbamoyltransferase, EC 2.1.3.3
   Ornithine + Carbamoylphosphate => Citrulline + Phosphate + H+  (cytosol)
   Genes: sst:SSUST3_0781 or hdu:HD_0232

16. rxn05124, EC 1.4.3.-, 1.4.3.M3
   gamma-L-Glutamylputrescine + H2O + O2 => gamma-glutamyl-gamma-butyraldehyde + NH3 + H2O2  (cytosol)
   Genes: apor:DDU33_04720 or aeu:ACEE_11185